Organism: Diaminobutyricimonas LJ205, genome GCF_009755725.1 (Actinomycetota); 5 of 8 orthologous groups of one pathway present.

- PlsC, 1-acyl-sn-glycerol-3-phosphate acyltransferase (COG0204; EC 2.3.1.51): GO591_RS06020 (WP_157155988.1, 229 aa), GO591_RS09600 (WP_157157864.1, 225 aa), GO591_RS14455 (WP_232466196.1, 236 aa)
  a 1-acyl-sn-glycero-3-phosphate + an acyl-CoA = a 1,2-diacyl-sn-glycero-3-phosphate + CoA
- CdsA, CDP-diglyceride synthetase (COG0575; EC 2.7.7.41): GO591_RS09200 (WP_157156541.1, 326 aa)
  a 1,2-diacyl-sn-glycero-3-phosphate + CTP + H(+) = a CDP-1,2-diacyl-sn-glycerol + diphosphate
- Cls, Phosphatidylserine/phosphatidylglycerophosphate/cardiolipin synthase (COG1502; EC 2.7.8.8): GO591_RS01130 (WP_157155124.1, 487 aa), GO591_RS04445 (WP_157155702.1, 233 aa)
  a CDP-1,2-diacyl-sn-glycerol + L-serine = a 1,2-diacyl-sn-glycero-3-phospho-L-serine + CMP + H(+)
- PgsA, Phosphatidylglycerophosphate synthase (COG0558; EC 2.7.8.5): GO591_RS05240 (WP_157155848.1, 194 aa)
  a CDP-1,2-diacyl-sn-glycerol + sn-glycerol 3-phosphate = a 1,2-diacyl-sn-glycero-3-phospho-(1'-sn-glycero-3'-phosphate) + CMP + H(+)
- PgpB, Membrane-associated phospholipid phosphatase (COG0671; EC 3.1.3.27): GO591_RS01530 (WP_157155192.1, 224 aa), GO591_RS05850 (WP_157155957.1, 535 aa)
  a 1,2-diacyl-sn-glycero-3-phospho-(1'-sn-glycero-3'-phosphate) + H2O = a 1,2-diacyl-sn-glycero-3-phospho-(1'-sn-glycerol) + phosphate
Not found in this genome: PlsB (COG2937), Psd (COG0688), PgpA (COG1267)

Pathway or system: Phospholipid biosynthesis.
